Chorismate biosynthesis in Desulfitobacterium hafniense Y51

Class: Metabolic intermediate biosynthesis. Proteins placed by automatic annotation (unreviewed entries).

Sub-pathway: chorismate from D-erythrose 4-phosphate and phosphoenolpyruvate
Step 1 of 7: 3-deoxy-7-phosphoheptulonate synthase (EC 2.5.1.54). Genes: DSY1400 (Q24XQ3)
  D-erythrose 4-phosphate + phosphoenolpyruvate + H2O = 7-phospho-2-dehydro-3-deoxy-D-arabino-heptonate + phosphate [RHEA:14717]
Step 2 of 7: 3-dehydroquinate synthase (EC 4.2.3.4). Genes: aroB (DSY2390, Q24UW3)
  7-phospho-2-dehydro-3-deoxy-D-arabino-heptonate = 3-dehydroquinate + phosphate [RHEA:21968]
Step 5 of 7: shikimate kinase (EC 2.7.1.71). Genes: aroK (DSY2391, Q24UW2)
  shikimate + ATP = 3-phosphoshikimate + ADP + H(+) [RHEA:13121]
